# Amino sugar and nucleotide sugar metabolism - Algirhabdus cladophorae
KEGG pathway acld00520
Organism: Algirhabdus cladophorae (Prokaryotes > Bacteria > Alphaproteobacteria > Algirhabdus)
Genes are placed on KEGG's reference pathway by orthology. The organism may not use every step.
Only part of this genome's gene assignments is listed here.
Class: Metabolism > Glycan biosynthesis and metabolism

## UDP-MurNAc biosynthesis, Fru-6P => UDP-MurNAc (module M00995, complete in this genome)
(1) D-Fructose 6-phosphate => D-Glucosamine 6-phosphate. L-Glutamine + D-Fructose 6-phosphate <=> L-Glutamate + D-Glucosamine 6-phosphate (R00768, EC 2.6.1.16). Catalysed by glutamine---fructose-6-phosphate transaminase (isomerizing): glmS (ACIRQ6_05075).
(2) D-Glucosamine 6-phosphate <=> alpha-D-Glucosamine 1-phosphate. alpha-D-Glucosamine 1-phosphate <=> D-Glucosamine 6-phosphate (R02060, EC 5.4.2.10). Catalysed by phosphoglucosamine mutase: glmM (ACIRQ6_11680).
(3) alpha-D-Glucosamine 1-phosphate => N-Acetyl-alpha-D-glucosamine 1-phosphate. Acetyl-CoA + alpha-D-Glucosamine 1-phosphate <=> CoA + N-Acetyl-alpha-D-glucosamine 1-phosphate (R05332, EC 2.3.1.157). Catalysed by bifunctional UDP-N-acetylglucosamine pyrophosphorylase / glucosamine-1-phosphate N-acetyltransferase: glmU (ACIRQ6_05080).
(4) N-Acetyl-alpha-D-glucosamine 1-phosphate => UDP-N-acetyl-alpha-D-glucosamine. UTP + N-Acetyl-alpha-D-glucosamine 1-phosphate <=> Diphosphate + UDP-N-acetyl-alpha-D-glucosamine (R00416, EC 2.7.7.23). Catalysed by bifunctional UDP-N-acetylglucosamine pyrophosphorylase / glucosamine-1-phosphate N-acetyltransferase: glmU.
(5) UDP-N-acetyl-alpha-D-glucosamine => UDP-N-acetyl-3-(1-carboxyvinyl)-D-glucosamine. Phosphoenolpyruvate + UDP-N-acetyl-alpha-D-glucosamine <=> UDP-N-acetyl-3-(1-carboxyvinyl)-D-glucosamine + Orthophosphate (R00660, EC 2.5.1.7). Catalysed by UDP-N-acetylglucosamine 1-carboxyvinyltransferase: murA (ACIRQ6_09505).
(6) UDP-N-acetyl-3-(1-carboxyvinyl)-D-glucosamine => UDP-N-acetylmuramate. UDP-N-acetylmuramate + NAD+ <=> UDP-N-acetyl-3-(1-carboxyvinyl)-D-glucosamine + NADH + H+ (R03191, EC 1.3.1.98). Catalysed by UDP-N-acetylmuramate dehydrogenase: murB (ACIRQ6_04860). Alternatively: UDP-N-acetylmuramate + NADP+ <=> UDP-N-acetyl-3-(1-carboxyvinyl)-D-glucosamine + NADPH + H+ (R03192, EC 1.3.1.98). Catalysed by UDP-N-acetylmuramate dehydrogenase: murB.

## Further reactions
D-Glucose 1-phosphate <=> UDP-glucose. UTP + D-Glucose 1-phosphate <=> Diphosphate + UDP-glucose (R00289, EC 2.7.7.9). Catalysed by UTP--glucose-1-phosphate uridylyltransferase: galU (ACIRQ6_17235).
UDP-glucose <=> UDP-alpha-D-galactose (R00291, EC 5.1.3.2). Catalysed by UDP-glucose 4-epimerase: galE (ACIRQ6_13950), galE (ACIRQ6_17240).
alpha-D-Glucose 6-phosphate <=> beta-D-Fructose 6-phosphate (R02740, EC 5.3.1.9). Catalysed by glucose-6-phosphate isomerase: pgi (ACIRQ6_06715).
alpha-D-Glucose 6-phosphate <=> D-Fructose 6-phosphate (R13199, EC 5.3.1.9). Catalysed by glucose-6-phosphate isomerase: pgi.
D-Glucose 1-phosphate <=> ADP-glucose. ATP + D-Glucose 1-phosphate <=> Diphosphate + ADP-glucose (R00948, EC 2.7.7.27). Catalysed by glucose-1-phosphate adenylyltransferase: glgC (ACIRQ6_00730).
D-Glucose 1-phosphate => dTDP-glucose. dTTP + D-Glucose 1-phosphate <=> Diphosphate + dTDP-glucose (R02328, EC 2.7.7.24). Catalysed by glucose-1-phosphate thymidylyltransferase: rfbA (ACIRQ6_16470).

## Modules complete in this genome
UDP-Glc biosynthesis, Glc => UDP-Glc (M00549)
UDP-GlcNAc biosynthesis, prokaryotes, Fru-6P => UDP-GlcNAc (M00909)
UDP-MurNAc biosynthesis, Fru-6P => UDP-MurNAc (M00995)
